Pentose phosphate pathway in Imtechella halotolerans JCM 17677

Genome GCF_028743515.2 (Bacteroidota); 4 of 8 orthologous groups present.

- Pgl, 6-phosphogluconolactonase (COG0363; EC 3.1.1.31): PT603_RS12230 (WP_008237329.1, 645 aa)
  6-phospho-D-glucono-1,5-lactone + H2O = 6-phospho-D-gluconate + H(+)
- Rpe, Ribulose-5-phosphate 3-epimerase (COG0036; EC 5.1.3.1): PT603_RS00095 (WP_008238529.1, 220 aa)
  D-ribulose 5-phosphate = D-xylulose 5-phosphate
- RpiB, Ribose 5-phosphate isomerase B (COG0698; EC 5.3.1.6): PT603_RS11240 (WP_008236432.1, 144 aa)
  aldehydo-D-ribose 5-phosphate = D-ribulose 5-phosphate
- TalB, Transaldolase (COG0176; EC 2.2.1.2): PT603_RS02820 (WP_008238782.1, 217 aa)
  D-sedoheptulose 7-phosphate + D-glyceraldehyde 3-phosphate = D-erythrose 4-phosphate + beta-D-fructose 6-phosphate
Not found in this genome: Zwf (COG0364), Gnd (COG0362), RpiA (COG0120), TktA (COG0021)
